TCA cycle, glyoxylate bypass in Parazoarcus communis TSPY31

Genome GCF_003111645.1 (Betaproteobacteria); 2 of 2 orthologous groups present.

- AceA, Isocitrate lyase (COG2224; EC 4.1.3.1): CEW83_RS09915 (WP_108951324.1, 433 aa)
  D-threo-isocitrate = glyoxylate + succinate
- AceB, Malate synthase (COG2225; EC 2.3.3.9): CEW83_RS00235 (WP_108947553.1, 725 aa), CEW83_RS01910 (WP_108947840.1, 532 aa)
  glyoxylate + acetyl-CoA + H2O = (S)-malate + CoA + H(+)
